A KEGG organism pathway
Organism: Lawsonia intracellularis N343 (Prokaryotes > Bacteria > Thermodesulfobacteriota > Lawsonia)
Derived from the reference map by orthology, which does not show that the pathway is active here.

Genes:
LAW_01227: tRNA-Met [K14230]
LAW_01268: tRNA-Met [K14230]
LAW_01276: tRNA-Met [K14230]
dnaK (LAW_00942): molecular chaperone DnaK [K04043]
groEL (LAW_00645): chaperonin GroEL [K04077; EC 5.6.1.7]

This pathway is Integrated stress response (ISR) signaling pathway - Lawsonia intracellularis N343.
KEGG pathway lir04156
Class: Cellular Processes > Cell growth and death
